DTTP biosynthesis in Flagellimonas maritima

Class: Pyrimidine metabolism. Proteins placed by automatic annotation (unreviewed entries).

Member: thymidylate synthase (EC 2.1.1.45). Genes: thyA (HME9304_02227, A0A2Z4LTF8)
  dUMP + (6R)-5,10-methylene-5,6,7,8-tetrahydrofolate = 7,8-dihydrofolate + dTMP [RHEA:12104]
